# Vibrio cholerae infection - Bos mutus (wild yak)
KEGG pathway bom05110
Organism: Bos mutus (wild yak) (Eukaryotes > Animals > Mammals > Artiodactyla)
Projected from a reference pathway through KEGG orthologs, so not all of it need apply to this organism.
Class: Human Diseases > Infectious disease: bacterial

## Interactions and regulation (reference wiring, genes placed by orthology)
ATP6V1A group (ATP6V1A, ATP6V1B2, ATP6V1B1, ATP6V1C2, ATP6V1C1, ATP6V1D, ATP6V1E2, ATP6V1E1, ATP6V1F, ATP6V1G3, ATP6V1G2, ATP6V1G1, ATP6V0E2, ATP6V0E1, TCIRG1, ATP6V0A4, ATP6V0A1, ATP6V0A2, ATP6V0D1, ATP6V0D2, ATP6V1H, ATP6AP1, ATP6V0C, ATP6V0B, 102266709 [ATPeV1F], 102270383 [ATPeV0A], 102268823 [ATPeV1H], 138990405 [ATPeV1H], 138988995 [ATPeV0C]) activates H+ by phosphorylation.
ERO1A activates PDIA4.
102266153 [GNAS]/102286123 [GNAS] activates ADCY3/ADCY9.
KCNQ1 activates Potassium cation by phosphorylation.
KCNQ1 activates PRKACB/PRKACA, SLC12A2 and ADCY3/ADCY9 by phosphorylation via 3',5'-Cyclic AMP.
PRKACB/PRKACA activates ADCY3/ADCY9 by phosphorylation via 3',5'-Cyclic AMP.
PRKACB/PRKACA activates CFTR by phosphorylation.
CFTR activates Cl- by phosphorylation.
SLC12A2 activates Potassium cation, Sodium cation and Cl- by phosphorylation.
SLC12A2 activates PRKACB/PRKACA and ADCY3/ADCY9 by phosphorylation via 3',5'-Cyclic AMP.
PRKCA activates PLCG1/PLCG2 by phosphorylation via Diacylglycerol.
PRKCA activates ACTG1/ACTB by phosphorylation.

## Genes
PLCG1 (102265099): 1-phosphatidylinositol 4,5-bisphosphate phosphodiesterase gamma-1 isoform X1 [K01116; EC 3.1.4.11]
102268823: V-type proton ATPase subunit H-like [K02144]
ATP6V1H (102282064): V-type proton ATPase subunit H isoform X1 [K02144]
138990405: V-type H+-transporting ATPase subunit H [K02144]
ATP6V1A (102276594): V-type proton ATPase catalytic subunit A [K02145; EC 7.1.2.2]
ATP6V0D1 (102269737): V-type proton ATPase subunit d 1 isoform X1 [K02146]
ATP6V0D2 (102271583): V-type proton ATPase subunit d 2 [K02146]
ATP6V1B2 (102273812): V-type proton ATPase subunit B, brain isoform [K02147]
ATP6V1B1 (102274358): V-type proton ATPase subunit B, kidney isoform [K02147]
ATP6V1C2 (102265121): V-type proton ATPase subunit C 2 isoform X1 [K02148]
ATP6V1C1 (102265717): V-type proton ATPase subunit C 1 [K02148]
ATP6V1D (102270467): V-type proton ATPase subunit D [K02149]
ATP6V1E2 (102264759): V-type proton ATPase subunit E 2 [K02150]
ATP6V1E1 (102278885): V-type proton ATPase subunit E 1 isoform X2 [K02150]
ATP6V1F (102264704): V-type proton ATPase subunit F [K02151]
102266709: V-type H+-transporting ATPase subunit F [K02151]
ATP6V1G3 (102272754): V-type proton ATPase subunit G 3 [K02152]
ATP6V1G2 (102276671): V-type proton ATPase subunit G 2 [K02152]
ATP6V1G1 (102281641): V-type proton ATPase subunit G 1 [K02152]
ATP6V0E2 (102273946): V-type proton ATPase subunit e 2 [K02153]
ATP6V0E1 (102274102): V-type proton ATPase subunit e 1 [K02153]
TCIRG1 (102267750): V-type proton ATPase 116 kDa subunit a 3 [K02154]
102270383: V-type H+-transporting ATPase subunit a [K02154]
ATP6V0A4 (102271215): V-type proton ATPase 116 kDa subunit a 4 [K02154]
ATP6V0A1 (102281348): V-type proton ATPase 116 kDa subunit a 1 isoform X1 [K02154]
ATP6V0A2 (102285852): V-type proton ATPase 116 kDa subunit a 2 [K02154]
ATP6V0C (102284627): V-type proton ATPase 16 kDa proteolipid subunit c [K02155]
138988995: V-type H+-transporting ATPase 16kDa proteolipid subunit [K02155]
PRKCA (102278724): protein kinase C alpha type isoform X1 [K02677; EC 2.7.11.13]
ATP6V0B (102283532): V-type proton ATPase 21 kDa proteolipid subunit c'' [K03661]
ATP6AP1 (102265784): V-type proton ATPase subunit S1 [K03662]
PRKACB (102269124): cAMP-dependent protein kinase catalytic subunit beta isoform X1 [K04345; EC 2.7.11.11]
PRKACA (102281757): LOW QUALITY PROTEIN: cAMP-dependent protein kinase catalytic subunit alpha [K04345; EC 2.7.11.11]
102266153: guanine nucleotide-binding protein G(s) subunit alpha isoforms XLas [K04632]
102286123: neuroendocrine secretory protein 55 [K04632]
KCNQ1 (102283795): potassium voltage-gated channel KQT-like subfamily member 1 [K04926]
CFTR (102264773): cystic fibrosis transmembrane conductance regulator [K05031; EC 5.6.1.6]
ACTG1 (102285564): actin, cytoplasmic 2 [K05692]
ACTB (102286048): LOW QUALITY PROTEIN: actin, cytoplasmic 1 [K05692]
TJP1 (102277556): tight junction protein 1 [K05701]
PLCG2 (102285300): 1-phosphatidylinositol 4,5-bisphosphate phosphodiesterase gamma-2 [K05859; EC 3.1.4.11]
TJP2 (102272665): tight junction protein 2 [K06098]
SEC61G (102269051): protein transport protein Sec61 subunit gamma [K07342]
ARF1 (102275887): ADP ribosylation factor 1 [K07937]
102280438: ADP-ribosylation factor 2 [K07937]
ADCY3 (102282732): adenylate cyclase type 3 [K08043; EC 4.6.1.1]
ADCY9 (102285642): adenylate cyclase type 9 isoform X1 [K08049; EC 4.6.1.1]
SEC61B (102282274): protein transport protein Sec61 subunit beta [K09481]
PDIA4 (102273703): protein disulfide-isomerase A4 [K09582; EC 5.3.4.1]
KDELR2 (102267053): KDEL endoplasmic reticulum protein retention receptor 2 [K10949]
KDELR1 (102267133): KDEL endoplasmic reticulum protein retention receptor 1 [K10949]
KDELR3 (102270309): KDEL endoplasmic reticulum protein retention receptor 3 [K10949]
ERO1A (102270030): LOW QUALITY PROTEIN: ERO1-like protein alpha [K10950; EC 1.8.4.-]
SLC12A2 (102266898): solute carrier family 12 member 2 [K10951]
SEC61A1 (102264991): protein transport protein Sec61 subunit alpha [K10956]
SEC61A2 (102283876): protein transport protein Sec61 subunit alpha isoform X1 [K10956]
